urate conversion to allantoin I

Organism: Zea mays Ki11
Source: MaizeGDB_E2P2_Ki11 E2P2 pathway table (computationally predicted pathway/genome database)

Identifier: PWY-5691
Pathway class: Urate Degradation
Linked pathways: (S)-(+)-allantoin -> Allantoin Degradation
Evidence in the reference record: computational, experimental
References: PMID 1998721

Summary (from the reference record of this pathway):
The purine degradation pathway plays an important role in nitrogen metabolism in most organisms. The final product of de novo purine biosynthesis, IMP, is degraded through sequential enzymatic steps into urate, which contains a high level of nitrogen [PMID 11891236] (see purine nucleotides degradation I (plants)). In most organisms, including some bacteria, plants, and certain animals, urate is metabolized via a common pathway, producing the stereospecific form (S)-(+)-allantoin as the final product [PMID 16317038]. Some organisms that are not able to degrade urate include humans, apes, birds and reptiles [PMID 16462750]. It has previously been thought that allantoin is formed from urate in a single step, catalyzed by sepiapterin reductase. However, it is now established that the process involves three different enzymes [PMID 16462750]. In the first step of the pathway factor-independent urate hydroxylase catalyzes the conversion of urate to 5-hydroxyisourate. 5-hydroxyisourate is relatively unstable, and indeed decomposes in vitro to yield allantoin. However, this spontaneous reaction is unlikely to be physiologically relevant, because spontaneous decomposition yields racemic allantoin, while organisms contain mostly the (S)-(+)-allantoin enantiomer. An enzyme that catalyzes the hydrolysis of the N1-C6 bond of 5-hydroxyisourate, forming 2-oxo-4-hydroxy-4-carboxy-5-ureidoimidazoline, has been discovered and isolated from Glycine max [PMID 10567345]. An enzyme that catalyzes the decarboxylation of 2-oxo-4-hydroxy-4-carboxy-5-ureidoimidazoline to (S)-(+)-allantoin was first discovered in mouse [PMID 16462750] and later purified from Arabidopsis thaliana col[PMID 20167108, 20511299] and Bacillus subtilis [PMID 17567580]. This pathway is part of various metaboilc processes, including both degradative pathways, such as the degradation of purines to glyoxylate and urea or ammonia, and biosynthetic pathways, such as the plant biosynthesis of ureides, which is part of the mechanism used by tropical legumes to trasport the nitrogen fixed by their bacterial symbionts in the root nodules to the rest of the plant (see ureide biosynthesis).

Steps:
1. urate + dioxygen + H2O => (S)-5-hydroxyisourate + hydrogen peroxide (EC 1.7.3.3; URATE-OXIDASE-RXN)
   enzyme: factor independent urate hydroxylase, encoded by Zm00030ab146660
2. (S)-5-hydroxyisourate + H2O => (S)-2-oxo-4-hydroxy-4-carboxy-5-ureidoimidazoline + H+ (EC 3.5.2.17; 3.5.2.17-RXN)
   enzyme: hydroxyisourate hydrolase, encoded by Zm00030ab394880
3. H+ + (S)-2-oxo-4-hydroxy-4-carboxy-5-ureidoimidazoline => (S)-(+)-allantoin + CO2 (EC 4.1.1.97; RXN-6201)
   enzyme: 2-oxo-4-hydroxy-4-carboxy-5-ureidoimidazoline decarboxylase, encoded by Zm00030ab394880

Genes (2): Zm00030ab146660, Zm00030ab394880
